Transport, Inner Membrane in Mitsuaria chitosanitabida NBRC 102408 (part 2 of 2)
Subsystem of EMBL GEMs Mitsuaria chitosanitabida NBRC 102408, a genome-scale metabolic model of Mitsuaria chitosanitabida NBRC 102408. It holds 194 reactions and 116 genes.
The model file names no subsystems; reactions are grouped by the subsystem or pathway that their identifiers have in BiGG, VMH, KEGG or MetaCyc, so a group may be only a fragment of its pathway.

107. L-alanyl-L-glutamate transport in via proton symport (periplasm)
   L-alanine-L-glutamate [periplasm] + H+ [periplasm] → L-alanine-L-glutamate [cytosol] + H+ [cytosol]
   Genes: WP_067068491.1 or WP_084452608.1

108. Lactose transport via proton aniport (periplasm)
   Lactose [cytosol] + H+ [periplasm] → H+ [cytosol] + Lactose [periplasm]
   Genes: WP_067068315.1 or WP_084453296.1

109. L-leucine transport via ABC system (periplasm)
   ATP [cytosol] + H2O [cytosol] + L-Leucine [periplasm] → ADP [cytosol] + H+ [cytosol] + L-Leucine [cytosol] + Phosphate [cytosol]
   Genes: (WP_067063029.1 and WP_067063772.1 and WP_067063776.1 and WP_067063779.1) or (WP_067060700.1 and WP_067062228.1 and WP_067063489.1 and WP_067063779.1 and WP_067064857.1) or (WP_067060700.1 and WP_067062228.1 and WP_067063779.1 and WP_067064398.1 and WP_067064857.1) or (WP_067060700.1 and WP_067063489.1 and WP_067063772.1 and WP_067063779.1 and WP_067064857.1) or (WP_067060700.1 and WP_067063772.1 and WP_067063779.1 and WP_067064398.1 and WP_067064857.1) or (WP_067061665.1 and WP_067063779.1 and WP_067065226.1 and WP_067067874.1 and WP_067069385.1) or (WP_067061934.1 and WP_067063772.1 and WP_067063776.1 and WP_067064398.1 and WP_067064856.1) or (WP_067063029.1 and WP_067063772.1 and WP_067063776.1 and WP_067063779.1 and WP_067064398.1) or (WP_067063489.1 and WP_067063772.1 and WP_067063779.1 and WP_067064857.1 and WP_067069383.1) or (WP_067063772.1 and WP_067063776.1 and WP_067063779.1 and WP_067063781.1 and WP_067064398.1) or (WP_067063772.1 and WP_067063779.1 and WP_067064398.1 and WP_067064857.1 and WP_067069383.1)

110. D-Malate transport via proton symport (2 H) (periplasm)
   2 H+ [periplasm] + D-Malate [periplasm] → 2 H+ [cytosol] + D-Malate [cytosol]
   Genes: WP_067061498.1

111. Malate transport via proton symport (2 H) (periplasm)
   2 H+ [periplasm] + L-Malate [periplasm] → 2 H+ [cytosol] + L-Malate [cytosol]
   Genes: WP_067061498.1

112. Maltose transport via ABC system (periplasm), EC 3.6.3.19
   ATP [cytosol] + H2O [cytosol] + Maltose [periplasm] → ADP [cytosol] + H+ [cytosol] + Maltose [cytosol] + Phosphate [cytosol]
   Genes: WP_067066662.1 and WP_067066663.1 and WP_084452832.1 and WP_084452834.1

113. Maltohexaose transport via ABC system (periplasm)
   ATP [cytosol] + H2O [cytosol] + Maltohexaose [periplasm] → ADP [cytosol] + H+ [cytosol] + Maltohexaose [cytosol] + Phosphate [cytosol]
   Genes: WP_067066662.1 and WP_067066663.1 and WP_084452832.1 and WP_084452834.1

114. Maltopentaose transport via ABC system (periplasm)
   ATP [cytosol] + H2O [cytosol] + Maltopentaose [periplasm] → ADP [cytosol] + H+ [cytosol] + Maltopentaose [cytosol] + Phosphate [cytosol]
   Genes: WP_067066662.1 and WP_067066663.1 and WP_084452832.1 and WP_084452834.1

115. Maltotriose transport via ABC system (periplasm), EC 3.6.3
   ATP [cytosol] + H2O [cytosol] + Maltotriose [periplasm] → ADP [cytosol] + H+ [cytosol] + Maltotriose [cytosol] + Phosphate [cytosol]
   Genes: WP_067066662.1 and WP_067066663.1 and WP_084452832.1 and WP_084452834.1

116. Maltotetraose transport via ABC system (periplasm), EC 3.6.3
   ATP [cytosol] + H2O [cytosol] + Maltotetraose [periplasm] → ADP [cytosol] + H+ [cytosol] + Maltotetraose [cytosol] + Phosphate [cytosol]
   Genes: WP_067066662.1 and WP_067066663.1 and WP_084452832.1 and WP_084452834.1

117. Melibiose transport in via antiport (periplasm)
   Melibiose [cytosol] + H+ [periplasm] → H+ [cytosol] + Melibiose [periplasm]
   Genes: WP_067068315.1 or WP_084453296.1

118. Methanol reversible transport via diffusion (periplasm)
   Methanol [periplasm] ⇌ Methanol [cytosol]
   Genes: none (spontaneous)

119. L-methionine transport via ABC system (periplasm)
   ATP [cytosol] + H2O [cytosol] + L-Methionine [periplasm] → ADP [cytosol] + H+ [cytosol] + L-Methionine [cytosol] + Phosphate [cytosol]
   Genes: (WP_067069347.1 and WP_067069641.1) or (WP_067069347.1 and WP_067069350.1 and WP_067069641.1)

120. Methanesulfonate transport via ABC system (periplasm)
   ATP [cytosol] + H2O [cytosol] + Methanesulfonate [periplasm] → ADP [cytosol] + H+ [cytosol] + Methanesulfonate [cytosol] + Phosphate [cytosol]
   Genes: (WP_067061953.1 and WP_067064025.1 and WP_084452080.1) or (WP_067064069.1 and WP_084452080.1 and WP_084452082.1)

121. Nicotinic acid uptake (periplasm)
   Nicotinate [periplasm] → Nicotinate [cytosol]

122. NMN permease (periplasm)
   NMN [periplasm] → NMN [cytosol]
   Genes: WP_067063420.1

123. Nitrate transport via ABC system (periplasm), EC 3.6.3.26
   ATP [cytosol] + H2O [cytosol] + Nitrate [periplasm] → ADP [cytosol] + H+ [cytosol] + Nitrate [cytosol] + Phosphate [cytosol]
   Genes: WP_067069908.1 and WP_067069914.1

124. Nitrate transport in via proton symport (periplasm)
   H+ [periplasm] + Nitrate [periplasm] → H+ [cytosol] + Nitrate [cytosol]
   Genes: WP_067063664.1

125. Oxaloacetate transport via proton symport 2 H  periplasm
   2 H+ [periplasm] + Oxaloacetate [periplasm] → 2 H+ [cytosol] + Oxaloacetate [cytosol]
   Genes: WP_067061498.1

126. Ornithine transport via ABC system (periplasm), EC 3.6.3.21
   ATP [cytosol] + H2O [cytosol] + Ornithine [periplasm] → ADP [cytosol] + H+ [cytosol] + Ornithine [cytosol] + Phosphate [cytosol]
   Genes: WP_067066935.1 and WP_067066940.1 and WP_067066942.1 and WP_067067139.1

127. Orotate transport via proton symport (2 H) (periplasm)
   2 H+ [periplasm] + Orotate [periplasm] → 2 H+ [cytosol] + Orotate [cytosol]
   Genes: WP_067061498.1

128. Oxalate:Formate antiporter (periplasm)
   Formate [cytosol] + Oxalate [periplasm] ⇌ Oxalate [cytosol] + Formate [periplasm]

129. Phosphatidate transport via ABC system (n-C12:0, periplasm)
   ATP [cytosol] + H2O [cytosol] + 1,2-didodecanoyl-sn-glycerol 3-phosphate [cytosol] → ADP [cytosol] + H+ [cytosol] + Phosphate [cytosol] + 1,2-didodecanoyl-sn-glycerol 3-phosphate [periplasm]
   Genes: WP_067063564.1 or WP_067065487.1

130. Phosphatidate transport via ABC system (n-C14:0, periplasm)
   ATP [cytosol] + H2O [cytosol] + 1,2-ditetradecanoyl-sn-glycerol 3-phosphate [cytosol] → ADP [cytosol] + H+ [cytosol] + Phosphate [cytosol] + 1,2-ditetradecanoyl-sn-glycerol 3-phosphate [periplasm]
   Genes: WP_067063564.1 or WP_067065487.1

131. Phosphatidate transport via ABC system (n-C14:1, periplasm)
   ATP [cytosol] + H2O [cytosol] + 1,2-ditetradec-7-enoyl-sn-glycerol 3-phosphate [cytosol] → ADP [cytosol] + H+ [cytosol] + Phosphate [cytosol] + 1,2-ditetradec-7-enoyl-sn-glycerol 3-phosphate [periplasm]
   Genes: WP_067063564.1 or WP_067065487.1

132. Phosphatidate transport via ABC system (n-C16:0, periplasm)
   ATP [cytosol] + H2O [cytosol] + 1,2-dihexadecanoyl-sn-glycerol 3-phosphate [cytosol] → ADP [cytosol] + H+ [cytosol] + Phosphate [cytosol] + 1,2-dihexadecanoyl-sn-glycerol 3-phosphate [periplasm]
   Genes: WP_067063564.1 or WP_067065487.1

133. Phosphatidate transport via ABC system (n-C16:1, periplasm)
   ATP [cytosol] + H2O [cytosol] + 1,2-dihexadec-9-enoyl-sn-glycerol 3-phosphate [cytosol] → ADP [cytosol] + H+ [cytosol] + Phosphate [cytosol] + 1,2-dihexadec-9-enoyl-sn-glycerol 3-phosphate [periplasm]
   Genes: WP_067063564.1 or WP_067065487.1

134. Phosphatidate transport via ABC system (n-C18:0, periplasm)
   ATP [cytosol] + H2O [cytosol] + 1,2-dioctadecanoyl-sn-glycerol 3-phosphate [cytosol] → ADP [cytosol] + H+ [cytosol] + Phosphate [cytosol] + 1,2-dioctadecanoyl-sn-glycerol 3-phosphate [periplasm]
   Genes: WP_067063564.1 or WP_067065487.1

135. Phosphatidate transport via ABC system (n-C18:1, periplasm)
   ATP [cytosol] + H2O [cytosol] + 1,2-dioctadec-11-enoyl-sn-glycerol 3-phosphate [cytosol] → ADP [cytosol] + H+ [cytosol] + Phosphate [cytosol] + 1,2-dioctadec-11-enoyl-sn-glycerol 3-phosphate [periplasm]
   Genes: WP_067063564.1 or WP_067065487.1

136. Phenylacetic acid transport via sodium symport MSF
   Sodium [periplasm] + Phenylacetic acid [periplasm] ⇌ Sodium [cytosol] + Phenylacetic acid [cytosol]

137. Phosphatidylethanolamine transport via ABC system (n-C12:0, periplasm)
   ATP [cytosol] + H2O [cytosol] + Phosphatidylethanolamine (didodecanoyl, n-C12:0) [cytosol] → ADP [cytosol] + H+ [cytosol] + Phosphate [cytosol] + Phosphatidylethanolamine (didodecanoyl, n-C12:0) [periplasm]
   Genes: WP_067063564.1 or WP_067065487.1 or WP_067066316.1

138. Phosphatidylethanolamine transport via ABC system (n-C14:0, periplasm)
   ATP [cytosol] + H2O [cytosol] + Phosphatidylethanolamine (ditetradecanoyl, n-C14:0) [cytosol] → ADP [cytosol] + H+ [cytosol] + Phosphate [cytosol] + Phosphatidylethanolamine (ditetradecanoyl, n-C14:0) [periplasm]
   Genes: WP_067063564.1 or WP_067065487.1

139. Phosphatidylethanolamine transport via ABC system (n-C14:1, periplasm)
   ATP [cytosol] + H2O [cytosol] + Phosphatidylethanolamine (ditetradec-7-enoyl, n-C14:1) [cytosol] → ADP [cytosol] + H+ [cytosol] + Phosphate [cytosol] + Phosphatidylethanolamine (ditetradec-7-enoyl, n-C14:1) [periplasm]
   Genes: WP_067063564.1 or WP_067065487.1

140. Phosphatidylethanolamine transport via ABC system (n-C16:0, periplasm)
   ATP [cytosol] + H2O [cytosol] + Phosphatidylethanolamine (dihexadecanoyl, n-C16:0) [cytosol] → ADP [cytosol] + H+ [cytosol] + Phosphate [cytosol] + Phosphatidylethanolamine (dihexadecanoyl, n-C16:0) [periplasm]
   Genes: WP_067063564.1 or WP_067065487.1 or WP_067066316.1

141. Phosphatidylethanolamine transport via ABC system (n-C16:1, periplasm)
   ATP [cytosol] + H2O [cytosol] + Phosphatidylethanolamine (dihexadec-9enoyl, n-C16:1) [cytosol] → ADP [cytosol] + H+ [cytosol] + Phosphate [cytosol] + Phosphatidylethanolamine (dihexadec-9enoyl, n-C16:1) [periplasm]
   Genes: WP_067063564.1 or WP_067065487.1 or WP_067066316.1

142. Phosphatidylethanolamine transport via ABC system (n-C18:0, periplasm)
   ATP [cytosol] + H2O [cytosol] + Phosphatidylethanolamine (dioctadecanoyl, n-C18:0) [cytosol] → ADP [cytosol] + H+ [cytosol] + Phosphate [cytosol] + Phosphatidylethanolamine (dioctadecanoyl, n-C18:0) [periplasm]
   Genes: WP_067063564.1 or WP_067065487.1 or WP_067066316.1

143. Phosphatidylethanolamine transport via ABC system (n-C18:1, periplasm)
   ATP [cytosol] + H2O [cytosol] + Phosphatidylethanolamine (dioctadec-11-enoyl, n-C18:1) [cytosol] → ADP [cytosol] + H+ [cytosol] + Phosphate [cytosol] + Phosphatidylethanolamine (dioctadec-11-enoyl, n-C18:1) [periplasm]
   Genes: WP_067063564.1 or WP_067065487.1 or WP_067066316.1

144. Phosphatidylglycerol transport via ABC system (n-C12:0, periplasm)
   ATP [cytosol] + H2O [cytosol] + Phosphatidylglycerol (didodecanoyl, n-C12:0) [cytosol] → ADP [cytosol] + H+ [cytosol] + Phosphate [cytosol] + Phosphatidylglycerol (didodecanoyl, n-C12:0) [periplasm]
   Genes: WP_067063564.1 or WP_067065487.1

145. Phosphatidylglycerol transport via ABC system (n-C14:0, periplasm)
   ATP [cytosol] + H2O [cytosol] + Phosphatidylglycerol (ditetradecanoyl, n-C14:0) [cytosol] → ADP [cytosol] + H+ [cytosol] + Phosphate [cytosol] + Phosphatidylglycerol (ditetradecanoyl, n-C14:0) [periplasm]
   Genes: WP_067063564.1 or WP_067065487.1

146. Phosphatidylglycerol transport via ABC system (n-C14:1, periplasm)
   ATP [cytosol] + H2O [cytosol] + Phosphatidylglycerol (ditetradec-7-enoyl, n-C14:1) [cytosol] → ADP [cytosol] + H+ [cytosol] + Phosphate [cytosol] + Phosphatidylglycerol (ditetradec-7-enoyl, n-C14:1) [periplasm]
   Genes: WP_067063564.1 or WP_067065487.1

147. Phosphatidylglycerol transport via ABC system (n-C16:0, periplasm)
   ATP [cytosol] + H2O [cytosol] + Phosphatidylglycerol (dihexadecanoyl, n-C16:0) [cytosol] → ADP [cytosol] + H+ [cytosol] + Phosphate [cytosol] + Phosphatidylglycerol (dihexadecanoyl, n-C16:0) [periplasm]
   Genes: WP_067063564.1 or WP_067065487.1

148. Phosphatidylglycerol transport via ABC system (n-C16:1, periplasm)
   ATP [cytosol] + H2O [cytosol] + Phosphatidylglycerol (dihexadec-9-enoyl, n-C16:1) [cytosol] → ADP [cytosol] + H+ [cytosol] + Phosphate [cytosol] + Phosphatidylglycerol (dihexadec-9-enoyl, n-C16:1) [periplasm]
   Genes: WP_067063564.1 or WP_067065487.1

149. Phosphatidylglycerol transport via ABC system (n-C18:0, periplasm)
   ATP [cytosol] + H2O [cytosol] + Phosphatidylglycerol (dioctadecanoyl, n-C18:0) [cytosol] → ADP [cytosol] + H+ [cytosol] + Phosphate [cytosol] + Phosphatidylglycerol (dioctadecanoyl, n-C18:0) [periplasm]
   Genes: WP_067063564.1 or WP_067065487.1

150. Phosphatidylglycerol transport via ABC system (n-C18:1, periplasm)
   ATP [cytosol] + H2O [cytosol] + Phosphatidylglycerol (dioctadec-11-enoyl, n-C18:1) [cytosol] → ADP [cytosol] + H+ [cytosol] + Phosphate [cytosol] + Phosphatidylglycerol (dioctadec-11-enoyl, n-C18:1) [periplasm]
   Genes: WP_067063564.1 or WP_067065487.1

151. Phosphatidylglycerophosphate transport via ABC system (n-C12:0, periplasm)
   ATP [cytosol] + H2O [cytosol] + Phosphatidylglycerophosphate (didodecanoyl, n-C12:0) [cytosol] → ADP [cytosol] + H+ [cytosol] + Phosphate [cytosol] + Phosphatidylglycerophosphate (didodecanoyl, n-C12:0) [periplasm]
   Genes: WP_067063564.1 or WP_067065487.1 or WP_067066316.1

152. Phosphatidylglycerophosphate transport via ABC system (n-C14:0, periplasm)
   ATP [cytosol] + H2O [cytosol] + Phosphatidylglycerophosphate (ditetradecanoyl, n-C14:0) [cytosol] → ADP [cytosol] + H+ [cytosol] + Phosphate [cytosol] + Phosphatidylglycerophosphate (ditetradecanoyl, n-C14:0) [periplasm]
   Genes: WP_067063564.1 or WP_067065487.1

153. Phosphatidylglycerophosphate transport via ABC system (n-C14:1, periplasm)
   ATP [cytosol] + H2O [cytosol] + Phosphatidylglycerophosphate (ditetradec-7-enoyl, n-C14:1) [cytosol] → ADP [cytosol] + H+ [cytosol] + Phosphate [cytosol] + Phosphatidylglycerophosphate (ditetradec-7-enoyl, n-C14:1) [periplasm]
   Genes: WP_067063564.1 or WP_067065487.1

154. Phosphatidylglycerophosphate transport via ABC system (n-C16:0, periplasm)
   ATP [cytosol] + H2O [cytosol] + Phosphatidylglycerophosphate (dihexadecanoyl, n-C16:0) [cytosol] → ADP [cytosol] + H+ [cytosol] + Phosphate [cytosol] + Phosphatidylglycerophosphate (dihexadecanoyl, n-C16:0) [periplasm]
   Genes: WP_067063564.1 or WP_067065487.1 or WP_067066316.1

155. Phosphatidylglycerophosphate transport via ABC system (n-C16:1, periplasm)
   ATP [cytosol] + H2O [cytosol] + Phosphatidylglycerophosphate (dihexadec-9-enoyl, n-C16:1) [cytosol] → ADP [cytosol] + H+ [cytosol] + Phosphate [cytosol] + Phosphatidylglycerophosphate (dihexadec-9-enoyl, n-C16:1) [periplasm]
   Genes: WP_067063564.1 or WP_067065487.1 or WP_067066316.1

156. Phosphatidylglycerophosphate transport via ABC system (n-C18:0, periplasm)
   ATP [cytosol] + H2O [cytosol] + Phosphatidylglycerophosphate (dioctadecanoyl, n-C18:0) [cytosol] → ADP [cytosol] + H+ [cytosol] + Phosphate [cytosol] + Phosphatidylglycerophosphate (dioctadecanoyl, n-C18:0) [periplasm]
   Genes: WP_067063564.1 or WP_067065487.1 or WP_067066316.1

157. Phosphatidylglycerophosphate transport via ABC system (n-C18:1, periplasm)
   ATP [cytosol] + H2O [cytosol] + Phosphatidylglycerophosphate (dioctadec-11-enoyl, n-C18:1) [cytosol] → ADP [cytosol] + H+ [cytosol] + Phosphate [cytosol] + Phosphatidylglycerophosphate (dioctadec-11-enoyl, n-C18:1) [periplasm]
   Genes: WP_067063564.1 or WP_067065487.1 or WP_067066316.1

158. L-phenylalanine reversible transport via proton symport (periplasm)
   H+ [periplasm] + L-Phenylalanine [periplasm] ⇌ H+ [cytosol] + L-Phenylalanine [cytosol]
   Genes: WP_067063657.1 or WP_067063738.1

159. Pantothenate sodium symporter (periplasm)
   Sodium [periplasm] + (R)-Pantothenate [periplasm] → Sodium [cytosol] + (R)-Pantothenate [cytosol]
   Genes: WP_067068626.1

160. Inorganic diphosphatase (one proton translocation) (periplasm), EC 3.6.1.1
   H2O [cytosol] + Diphosphate [cytosol] → 2 Phosphate [cytosol] + H+ [periplasm]
   Genes: WP_067062336.1

161. H+/Propionate symporter (periplasm)
   H+ [periplasm] + Propionate (n-C3:0) [periplasm] → H+ [cytosol] + Propionate (n-C3:0) [cytosol]
   Genes: WP_067062526.1

162. Na+/Propionate symporter (periplasm)
   Sodium [periplasm] + Propionate (n-C3:0) [periplasm] → Sodium [cytosol] + Propionate (n-C3:0) [cytosol]
   Genes: WP_067062526.1

163. L-Prolinylglycine (Pro-Gly) transport via ABC system (periplasm)
   ATP [cytosol] + H2O [cytosol] + L-Prolinylglycine [periplasm] → ADP [cytosol] + H+ [cytosol] + Phosphate [cytosol] + L-Prolinylglycine [cytosol]
   Genes: WP_067066220.1 and WP_067066223.1 and WP_067066224.1 and WP_067066225.1 and WP_067066251.1

164. L-proline reversible transport via proton symport (periplasm)
   H+ [periplasm] + L-Proline [periplasm] ⇌ H+ [cytosol] + L-Proline [cytosol]
   Genes: WP_067066740.1

165. Putrescine transport via ABC system (periplasm), EC 3.6.3.31
   ATP [cytosol] + H2O [cytosol] + Putrescine [periplasm] → ADP [cytosol] + H+ [cytosol] + Phosphate [cytosol] + Putrescine [cytosol]
   Genes: WP_067064921.1

166. Pyridoxamine import
   Pyridoxamine [periplasm] → Pyridoxamine [cytosol]

167. Pyruvate transport via sodium symport
   Sodium [periplasm] + Pyruvate [periplasm] → Sodium [cytosol] + Pyruvate [cytosol]
   Genes: WP_067062526.1

168. D-ribose transport via ABC system (periplasm), EC 3.6.3.17
   ATP [cytosol] + H2O [cytosol] + D-Ribose [periplasm] → ADP [cytosol] + H+ [cytosol] + Phosphate [cytosol] + D-Ribose [cytosol]
   Genes: WP_067063457.1

169. Salmochelin S4 transport via ABC system periplasm
   ATP [cytosol] + H2O [cytosol] + Salmochelin-S4 [cytosol] → ADP [cytosol] + H+ [cytosol] + Phosphate [cytosol] + Salmochelin-S4 [periplasm]
   Genes: WP_067061581.1

170. Shikimate transport in via proton symport (periplasm)
   H+ [periplasm] + Shikimate [periplasm] → H+ [cytosol] + Shikimate [cytosol]
   Genes: WP_067066740.1

171. Sulfite transport via ABC system (periplasm)
   ATP [cytosol] + H2O [cytosol] + Sulfite [periplasm] → ADP [cytosol] + H+ [cytosol] + Phosphate [cytosol] + Sulfite [cytosol]
   Genes: WP_067066017.1 and WP_067066018.1 and WP_067066019.1 and WP_067066086.1

172. Sulfoacetate transport via ABC system (periplasm)
   ATP [cytosol] + H2O [cytosol] + Sulfoacetate [periplasm] → ADP [cytosol] + H+ [cytosol] + Phosphate [cytosol] + Sulfoacetate [cytosol]
   Genes: WP_067061953.1 and WP_067064025.1 and WP_084452080.1

173. D-tartrate transport via proton symport (3 H) (periplasm)
   3 H+ [periplasm] + D-tartrate [periplasm] → 3 H+ [cytosol] + D-tartrate [cytosol]

174. Taurine transport via ABC system (periplasm), EC 3.6.3.36
   ATP [cytosol] + H2O [cytosol] + Taurine [periplasm] → ADP [cytosol] + H+ [cytosol] + Phosphate [cytosol] + Taurine [cytosol]
   Genes: WP_067064069.1 and WP_084452080.1 and WP_084452082.1

175. L-threonine transport via ABC system (periplasm)
   ATP [cytosol] + H2O [cytosol] + L-Threonine [periplasm] → ADP [cytosol] + H+ [cytosol] + Phosphate [cytosol] + L-Threonine [cytosol]
   Genes: (WP_067060700.1 and WP_067062228.1 and WP_067063489.1 and WP_067063779.1 and WP_067064857.1) or (WP_067060700.1 and WP_067063489.1 and WP_067063772.1 and WP_067063779.1 and WP_067064857.1) or (WP_067060700.1 and WP_067063772.1 and WP_067063779.1 and WP_067064398.1 and WP_067064857.1) or (WP_067063029.1 and WP_067063772.1 and WP_067063776.1 and WP_067063779.1 and WP_067064398.1) or (WP_067063489.1 and WP_067063772.1 and WP_067063779.1 and WP_067064857.1 and WP_067069383.1) or (WP_067063772.1 and WP_067063776.1 and WP_067063779.1 and WP_067063781.1 and WP_067064398.1)

176. L-tryptophan reversible transport via proton symport (periplasm)
   H+ [periplasm] + L-Tryptophan [periplasm] ⇌ H+ [cytosol] + L-Tryptophan [cytosol]
   Genes: WP_067063657.1 or WP_067063738.1

177. L-tyrosine reversible transport via proton symport (periplasm)
   H+ [periplasm] + L-Tyrosine [periplasm] ⇌ H+ [cytosol] + L-Tyrosine [cytosol]
   Genes: WP_067063657.1 or WP_067063738.1

178. Uracil transport in via proton symport (periplasm)
   H+ [periplasm] + Uracil [periplasm] → H+ [cytosol] + Uracil [cytosol]
   Genes: WP_067065895.1

179. Uridine transport in via proton symport (periplasm)
   H+ [periplasm] + Uridine [periplasm] ⇌ H+ [cytosol] + Uridine [cytosol]

180. L-valine transport via ABC system (periplasm)
   ATP [cytosol] + H2O [cytosol] + L-Valine [periplasm] → ADP [cytosol] + H+ [cytosol] + Phosphate [cytosol] + L-Valine [cytosol]
   Genes: (WP_067060700.1 and WP_067062228.1 and WP_067063489.1 and WP_067063779.1 and WP_067064857.1) or (WP_067060700.1 and WP_067063489.1 and WP_067063772.1 and WP_067063779.1 and WP_067064857.1) or (WP_067060700.1 and WP_067063772.1 and WP_067063779.1 and WP_067064398.1 and WP_067064857.1) or (WP_067061665.1 and WP_067063779.1 and WP_067065226.1 and WP_067067874.1 and WP_067069385.1) or (WP_067061934.1 and WP_067063772.1 and WP_067063776.1 and WP_067064398.1 and WP_067064856.1) or (WP_067063029.1 and WP_067063772.1 and WP_067063776.1 and WP_067063779.1 and WP_067064398.1) or (WP_067063489.1 and WP_067063772.1 and WP_067063779.1 and WP_067064857.1 and WP_067069383.1) or (WP_067063772.1 and WP_067063776.1 and WP_067063779.1 and WP_067063781.1 and WP_067064398.1)

181. L-arginine transport via ABC system (periplasm), EC 3.6.3.21
   ATP [cytosol] + H2O [cytosol] + L-Arginine [periplasm] → ADP [cytosol] + L-Arginine [cytosol] + H+ [cytosol] + Phosphate [cytosol]
   Genes: (WP_067066173.1 and WP_084452697.1) or (WP_067066935.1 and WP_067066940.1 and WP_067066942.1 and WP_067067139.1)

182. L-arginine transport out via proton antiport (cytoplasm to periplasm)
   L-Arginine [cytosol] + H+ [periplasm] → H+ [cytosol] + L-Arginine [periplasm]
   Genes: WP_067066149.1

183. Arsenate reversible transport via symport (periplasm)
   H+ [periplasm] + Arsenate [periplasm] ⇌ Arsenate [cytosol] + H+ [cytosol]
   Genes: WP_067066716.1

184. Arsenate transporter via sodium antiport (periplasm)
   Arsenate [cytosol] + Sodium [periplasm] → Sodium [cytosol] + Arsenate [periplasm]
   Genes: WP_084452640.1

185. Lysine/Cadaverine antiporter (periplasm)
   1,5-Diaminopentane [cytosol] + H+ [periplasm] + L-Lysine [periplasm] → H+ [cytosol] + L-Lysine [cytosol] + 1,5-Diaminopentane [periplasm]

186. L-lysine transport out via proton antiport (cytoplasm to periplasm)
   L-Lysine [cytosol] + H+ [periplasm] → H+ [cytosol] + L-Lysine [periplasm]
   Genes: WP_067063299.1 or WP_067066149.1

187. L-lysine transport via ABC system (periplasm), EC 3.6.3.21
   ATP [cytosol] + H2O [cytosol] + L-Lysine [periplasm] → ADP [cytosol] + H+ [cytosol] + L-Lysine [cytosol] + Phosphate [cytosol]
   Genes: (WP_067066173.1 and WP_084452697.1) or (WP_067066935.1 and WP_067066940.1 and WP_067066942.1 and WP_067067139.1)

188. L-cysteine export via ABC system (cytoplasm to periplasm), EC 3.6.3.21
   ATP [cytosol] + L-Cysteine [cytosol] + H2O [cytosol] → ADP [cytosol] + H+ [cytosol] + Phosphate [cytosol] + L-Cysteine [periplasm]
   Genes: WP_067064642.1 and WP_084452088.1

189. L-cysteine uptake via ABC system (periplasm), EC 3.6.3.21
   ATP [cytosol] + H2O [cytosol] + L-Cysteine [periplasm] → ADP [cytosol] + L-Cysteine [cytosol] + H+ [cytosol] + Phosphate [cytosol]
   Genes: WP_067061170.1 and WP_067061401.1 and WP_067066173.1

190. L-cysteine export via facilitated transport
   L-Cysteine [cytosol] → L-Cysteine [periplasm]
   Genes: WP_067066461.1

191. Glutathione export via ABC system (cytoplasm to periplasm)
   ATP [cytosol] + Reduced glutathione [cytosol] + H2O [cytosol] → ADP [cytosol] + H+ [cytosol] + Phosphate [cytosol] + Reduced glutathione [periplasm]
   Genes: WP_084451675.1 or (WP_067064642.1 and WP_084452088.1)

192. Reduced glutathione via ABC system (periplasm)
   ATP [cytosol] + H2O [cytosol] + Reduced glutathione [periplasm] → ADP [cytosol] + Reduced glutathione [cytosol] + H+ [cytosol] + Phosphate [cytosol]
   Genes: WP_067066257.1 and WP_067066258.1 and WP_067070101.1 and WP_084451851.1

193. Succinate transport via proton symport (2 H) (periplasm)
   2 H+ [periplasm] + Succinate [periplasm] → 2 H+ [cytosol] + Succinate [cytosol]
   Genes: WP_067061498.1

194. Tartrate/succinate antiporter (periplasm)
   Succinate [cytosol] + L-tartrate [periplasm] ⇌ L-tartrate [cytosol] + Succinate [periplasm]